Organism: Enterococcus cecorum DSM 20682 = ATCC 43198. Proteins placed by automatic annotation (unreviewed entries).

Member: thymidylate synthase (EC 2.1.1.45). Genes: thyA (OMO_00253, S1R508)
  dUMP + (6R)-5,10-methylene-5,6,7,8-tetrahydrofolate = 7,8-dihydrofolate + dTMP [RHEA:12104]

Pathway: dTTP biosynthesis (pyrimidine metabolism) in Enterococcus cecorum DSM 20682 = ATCC 43198.
